EMBL GEMs Atopobium deltae DNF00019: Methylglyoxal Metabolism
Organism: Atopobium deltae DNF00019
3 reactions and 1 gene.
The model file names no subsystems; reactions are grouped by the subsystem or pathway that their identifiers have in BiGG, VMH, KEGG or MetaCyc, so a group may be only a fragment of its pathway.

1. Hydroxyacylglutathione hydrolase (GLYOX), EC 3.1.2.6
   H2O + (R)-S-Lactoylglutathione -> Reduced glutathione + H+ + D-Lactate  (cytosol)
   Genes: WP_066304359.1

2. Methylglyoxal synthase (MGSA), EC 4.2.3.3
   Dihydroxyacetone phosphate -> Methylglyoxal + Phosphate  (cytosol)
   Genes: none (spontaneous)

3. L-Lactaldehyde:NADP+ 1-oxidoreductase (LALDO3), EC 1.2.1.49
   H+ + Methylglyoxal + NADPH -> L-Lactaldehyde + NADP+  (cytosol)